Trehalose biosynthesis in Salmonella enterica subsp. arizonae

Class: Glycan biosynthesis. Proteins placed by automatic annotation (unreviewed entries).

Member: alpha,alpha-trehalose-phosphate synthase (UDP-forming) (EC 2.4.1.15). Genes: otsA (NCTC7307_02440, A0A2X4T8C8)
  D-glucose 6-phosphate + UDP-alpha-D-glucose = alpha,alpha-trehalose 6-phosphate + UDP + H(+) [RHEA:18889]
Member: trehalose-phosphatase (EC 3.1.3.12). Genes: otsB (NCTC7307_02439, A0A2X4T8V2)
  alpha,alpha-trehalose 6-phosphate + H2O = alpha,alpha-trehalose + phosphate [RHEA:23420]
Other members. Genes: SBOV15671 (NCTC7307_02918, A0A2X4TQY9)
